Mismatch repair - Microbacterium aurum
KEGG pathway maur03430
Organism: Microbacterium aurum (Prokaryotes > Bacteria > Actinomycetota > Microbacterium)
The steps and any description are KEGG's general ones. This genome's genes are matched to them by orthology.
Class: Genetic Information Processing > Replication and repair

Genes
* BOH66_08315: hypothetical protein [K03657; EC 5.6.2.4]
* BOH66_07520: ATP-dependent DNA helicase [K03657; EC 5.6.2.4]
* BOH66_07535: ATP-dependent DNA helicase [K03657; EC 5.6.2.4]
* BOH66_13595: ATP-dependent DNA helicase PcrA [K03657; EC 5.6.2.4]
* BOH66_07160: exodeoxyribonuclease VII large subunit [K03601; EC 3.1.11.6]
* BOH66_07155: exodeoxyribonuclease VII small subunit [K03602; EC 3.1.11.6]
* BOH66_02685: hypothetical protein [K03111]
* BOH66_00145: single-stranded DNA-binding protein [K03111]
* BOH66_07950: hypothetical protein [K03111]
* BOH66_10950: DNA polymerase III subunit alpha [K02337; EC 2.7.7.7]
* BOH66_16510: DNA polymerase III subunit beta [K02338; EC 2.7.7.7]
* BOH66_05025: DNA polymerase III subunit gamma/tau [K02343; EC 2.7.7.7]
* BOH66_09375: DNA polymerase III subunit delta [K02340; EC 2.7.7.7]
* BOH66_05280: DNA polymerase III subunit delta' [K02341; EC 2.7.7.7]
* BOH66_10535: DNA polymerase III subunit epsilon [K02342; EC 2.7.7.7]
* BOH66_07195: DNA polymerase III subunit epsilon [K02342; EC 2.7.7.7]
* BOH66_08970: DNA ligase (NAD(+)) LigA [K01972; EC 6.5.1.2]
